# Drug metabolism - other enzymes - Cercocebus atys (sooty mangabey)
KEGG pathway caty00983
Organism: Cercocebus atys (sooty mangabey) (Eukaryotes > Animals > Mammals > Primates)
Derived from the reference map by orthology, which does not show that the pathway is active here.
Class: Metabolism > Xenobiotics biodegradation and metabolism

Reactions
- Capecitabine (JAN/USP/INN) => 5'-Deoxy-5-fluorocytidine. Capecitabine + H2O <=> 5'-Deoxy-5-fluorocytidine + 1-Pentanol + CO2 (R08220, EC 3.1.1.1). Catalysed by carboxylesterase 1: 105588496, 105588514, 105588523; carboxylesterase 2: 105587408.
- 5'-Deoxy-5-fluorocytidine => Doxifluridine (JP19/INN). 5'-Deoxy-5-fluorocytidine + H2O <=> 5'-Deoxy-5-fluorouridine + Ammonia (R08221, EC 3.5.4.5). Catalysed by cytidine deaminase: CDA (105595042).
- Doxifluridine (JP19/INN) => Fluorouracil (JP19/USP/INN). 5'-Deoxy-5-fluorouridine + Orthophosphate <=> 5-FU + 5-Deoxyribose-1-phosphate (R08222, EC 2.4.2.4). Catalysed by thymidine phosphorylase: TYMP (105586866).
- Fluorouracil (JP19/USP/INN) => 5,6-Dihydro-5-fluorouracil. 5-FU + NADPH + H+ <=> 5,6-Dihydro-5-fluorouracil + NADP+ (R08226, EC 1.3.1.2). Catalysed by dihydropyrimidine dehydrogenase (NADP+): DPYD (105590162).
- 5,6-Dihydro-5-fluorouracil => alpha-Fluoro-beta-ureidopropionic acid. 5,6-Dihydro-5-fluorouracil + H2O <=> alpha-Fluoro-beta-ureidopropionic acid (R08227, EC 3.5.2.2). Catalysed by dihydropyrimidinase: DPYS (105573791).
- alpha-Fluoro-beta-ureidopropionic acid => alpha-Fluoro-beta-alanine. alpha-Fluoro-beta-ureidopropionic acid + H2O <=> alpha-Fluoro-beta-alanine + CO2 + Ammonia (R08228, EC 3.5.1.6). Catalysed by beta-ureidopropionase: UPB1 (105576118).
- Fluorouracil (JP19/USP/INN) <=> 5-Fluorouridine. 5-FU + alpha-D-Ribose 1-phosphate <=> 5-Fluorouridine + Orthophosphate (R08229, EC 2.4.2.3). Catalysed by uridine phosphorylase: UPP2 (105576011), UPP1 (105588299).
- 5-Fluorouridine => 5-Fluorouridine monophosphate. 5-Fluorouridine + ATP <=> 5-Fluorouridine monophosphate + ADP (R08232, EC 2.7.1.48). Catalysed by uridine kinase: UCKL1 (105592295), UCK1 (105594157), UCK2 (105598285).
- 5-Fluorouridine monophosphate => 5-Fluorouridine diphosphate. ATP + 5-Fluorouridine monophosphate <=> ADP + 5-Fluorouridine diphosphate (R11891, EC 2.7.4.14). Catalysed by UMP-CMP kinase: CMPK1 (105571700).
- 5-Fluorouridine diphosphate => 5-Fluorodeoxyuridine diphosphate. 5-Fluorodeoxyuridine diphosphate + Thioredoxin disulfide + H2O <=> 5-Fluorouridine diphosphate + Thioredoxin (R11893, EC 1.17.4.1). Catalysed by ribonucleoside-diphosphate reductase subunit M1: RRM1 (105578816); ribonucleoside-diphosphate reductase subunit M2: 105572810, 105580995, RRM2B (105586554), RRM2 (105587617).
- 5-Fluorodeoxyuridine diphosphate => 5-Fluorodeoxyuridine triphosphate. ATP + 5-Fluorodeoxyuridine diphosphate <=> ADP + 5-Fluorodeoxyuridine triphosphate (R11895, EC 2.7.4.6). Catalysed by nucleoside-diphosphate kinase: NME6 (105573644), NME3 (105573756), NME4 (105574495), NME2 (105583259), NME1 (105583261), 105589665, NME7 (105600171).
- 5-Fluorodeoxyuridine triphosphate => 5-Fluorodeoxyuridine monophosphate. 5-Fluorodeoxyuridine triphosphate + H2O <=> 5-Fluorodeoxyuridine monophosphate + Diphosphate (R11896, EC 3.6.1.23). Catalysed by dUTP diphosphatase: DUT (105588199).
- 5-Fluorodeoxyuridine monophosphate => 5-Fluorodeoxyuridine diphosphate. ATP + 5-Fluorodeoxyuridine monophosphate <=> ADP + 5-Fluorodeoxyuridine diphosphate (R11892, EC 2.7.4.14). Catalysed by UMP-CMP kinase: CMPK1.
- 5-Fluorouridine diphosphate => 5-Fluorouridine triphosphate. ATP + 5-Fluorouridine diphosphate <=> ADP + 5-Fluorouridine triphosphate (R11894, EC 2.7.4.6). Catalysed by nucleoside-diphosphate kinase: NME6, NME3, NME4, NME2, NME1, 105589665, NME7.
- Fluorouracil (JP19/USP/INN) <=> Floxuridine (USP/INN). 5-FU + 2-Deoxy-D-ribose 1-phosphate <=> 5-Fluorodeoxyuridine + Orthophosphate (R08230, EC 2.4.2.4). Catalysed by thymidine phosphorylase: TYMP.
- Floxuridine (USP/INN) => 5-Fluorodeoxyuridine monophosphate. 5-Fluorodeoxyuridine + ATP <=> 5-Fluorodeoxyuridine monophosphate + ADP (R08233, EC 2.7.1.21). Catalysed by thymidine kinase: TK1 (105577653), TK2 (105587509).
- Fluorouracil (JP19/USP/INN) => 5-Fluorouridine monophosphate. 5-FU + 5-Phospho-alpha-D-ribose 1-diphosphate <=> 5-Fluorouridine monophosphate + Diphosphate (R08231, EC 2.4.2.10). Catalysed by uridine monophosphate synthetase: UMPS (105589794).
- Mercaptopurine (INN) => 6-Thiourate. 6-Mercaptopurine + 2 H2O + 2 Oxygen <=> 6-Thiourate + 2 Hydrogen peroxide (R08235, EC 1.17.3.2). Catalysed by xanthine dehydrogenase/oxidase: XDH (105578407).
- Mercaptopurine (INN) => 6-Methylmercaptopurine. 6-Mercaptopurine + S-Adenosyl-L-methionine <=> 6-Methylmercaptopurine + S-Adenosyl-L-homocysteine (R08236, EC 2.1.1.67). Catalysed by thiopurine S-methyltransferase: TPMT (105572584).
- 6-Methylmercaptopurine => 6-Methylthiopurine 5'-monophosphate ribonucleotide. 6-Methylmercaptopurine + 5-Phospho-alpha-D-ribose 1-diphosphate <=> 6-Methylthiopurine 5'-monophosphate ribonucleotide + Diphosphate (R08238, EC 2.4.2.8). Catalysed by hypoxanthine phosphoribosyltransferase: HPRT1 (105586233).
- Mercaptopurine (INN) => 6-Thioinosine-5'-monophosphate. 6-Mercaptopurine + 5-Phospho-alpha-D-ribose 1-diphosphate <=> 6-Thioinosine-5'-monophosphate + Diphosphate (R08237, EC 2.4.2.8). Catalysed by hypoxanthine phosphoribosyltransferase: HPRT1.
- 6-Thioinosine-5'-monophosphate => 6-Methylthiopurine 5'-monophosphate ribonucleotide. 6-Thioinosine-5'-monophosphate + S-Adenosyl-L-methionine <=> 6-Methylthiopurine 5'-monophosphate ribonucleotide + S-Adenosyl-L-homocysteine (R08239, EC 2.1.1.67). Catalysed by thiopurine S-methyltransferase: TPMT.
- 6-Thioinosine-5'-monophosphate => 6-Thioxanthine 5'-monophosphate. 6-Thioinosine-5'-monophosphate + NAD+ + H2O <=> 6-Thioxanthine 5'-monophosphate + NADH + H+ (R08240, EC 1.1.1.205). Catalysed by IMP dehydrogenase: IMPDH2 (105573678), 105595610, IMPDH1 (105598542).
- 6-Thioxanthine 5'-monophosphate => 6-Thioguanosine monophosphate. 6-Thioxanthine 5'-monophosphate + ATP + L-Glutamine + H2O <=> 6-Thioguanosine monophosphate + AMP + Diphosphate + L-Glutamate (R08244, EC 6.3.5.2). Catalysed by GMP synthase (glutamine-hydrolysing): GMPS (105597898).
- 6-Thioguanosine monophosphate => 6-Methylthioguanosine monophosphate. 6-Thioguanosine monophosphate + S-Adenosyl-L-methionine <=> 6-Methylthioguanosine monophosphate + S-Adenosyl-L-homocysteine (R08246, EC 2.1.1.67). Catalysed by thiopurine S-methyltransferase: TPMT.
- 6-Mercaptopurine ribonucleoside triphosphate => 6-Thioinosine-5'-monophosphate. 6-Mercaptopurine ribonucleoside triphosphate + H2O <=> 6-Thioinosine-5'-monophosphate + Diphosphate (R08243, EC 3.6.1.66). Catalysed by XTP/dITP diphosphohydrolase: ITPA (105582150).
- Tioguanine (INN) => 6-Thioguanosine monophosphate. Thioguanine + 5-Phospho-alpha-D-ribose 1-diphosphate <=> 6-Thioguanosine monophosphate + Diphosphate (R08245, EC 2.4.2.8). Catalysed by hypoxanthine phosphoribosyltransferase: HPRT1.
- Isoniazid (JP19/USP/INN) => N-Acetylisoniazid. Acetyl-CoA + Isoniazid <=> CoA + N-Acetylisoniazid (R08248, EC 2.3.1.5). Catalysed by arylamine N-acetyltransferase: NAT1 (105601399), NAT2 (105601400).
- N-Acetylisoniazid => Isonicotinic acid + Acetylhydrazine. N-Acetylisoniazid + H2O <=> Acetylhydrazine + Isonicotinic acid (R08249, EC 3.1.1.1). Catalysed by carboxylesterase 1: 105588496, 105588514, 105588523.
- Acetylhydrazine => N,N'-Diacetylhydrazine. Acetyl-CoA + Acetylhydrazine <=> CoA + N,N'-Diacetylhydrazine (R08250, EC 2.3.1.5). Catalysed by arylamine N-acetyltransferase: NAT1, NAT2.
- Hydrazine => Acetylhydrazine. Acetyl-CoA + Hydrazine <=> CoA + Acetylhydrazine (R11902, EC 2.3.1.5). Catalysed by arylamine N-acetyltransferase: NAT1, NAT2.
- Acetylhydrazine => Hepatotoxins. Acetylhydrazine + NADPH + H+ + Oxygen <=> Hepatotoxins + NADP+ + H2O (R11904, EC 1.14.14.-). Catalysed by cytochrome P450 family 2 subfamily E1: CYP2E1 (105598973), 105599024.
- Hepatotoxins => R-S-Glutathione. Hepatotoxins + Glutathione <=> R-S-Glutathione (R11905, EC 2.5.1.18). Catalysed by glutathione S-transferase: MGST2 (105580794), GSTO1 (105581920), GSTO2 (105581921), MGST1 (105585095), GSTA4 (105590377), 105590387, GSTA5 (105590392), 105590401, GSTA1 (105590413), 105593719, GSTM4 (105594346), 105594347, GSTM2 (105594349), GSTM3 (105594350), 105594404, 105594405, MGST3 (105598278), 105599377, GSTT2B (105599379), 105599415; glutathione S-transferase P: GSTP1 (105577345).
- Isoniazid (JP19/USP/INN) => Hydrazine + Isonicotinic acid. Isoniazid + H2O <=> Isonicotinic acid + Hydrazine (R08251, EC 3.1.1.1). Catalysed by carboxylesterase 1: 105588496, 105588514, 105588523.
- Irinotecan (INN) => SN-38. Irinotecan + H2O <=> SN-38 + 1,4'-Bipiperidine-1'-carboxylic acid (R08255, EC 3.1.1.1). Catalysed by carboxylesterase 1: 105588496, 105588514, 105588523; carboxylesterase 2: 105587408.
- SN-38 => SN38 glucuronide. SN-38 + UDP-glucuronate <=> SN38 glucuronide + UDP (R08259, EC 2.4.1.17). Catalysed by glucuronosyltransferase: 105578500, 105578518, UGT2B15 (105596103), 105596104, 105596105, 105596174, UGT2B4 (105596175), 105596177, UGT2A3 (105596178), UGT2A1 (105596183).
- SN38 glucuronide => SN-38. SN38 glucuronide + H2O <=> SN-38 + D-Glucuronate (R08260, EC 3.2.1.31). Catalysed by beta-glucuronidase: 105581544, 105593425, GUSB (105593433).
- Irinotecan <=> APC (R08256, EC 1.14.14.-). Catalysed by cytochrome P450 family 3 subfamily A4: CYP3A4 (105584402).
- Irinotecan => NPC. Irinotecan + 2 [Reduced NADPH---hemoprotein reductase] + 2 Oxygen <=> NPC + Glutaral + 2 [Oxidized NADPH---hemoprotein reductase] + 2 H2O (R08257, EC 1.14.14.-). Catalysed by cytochrome P450 family 3 subfamily A4: CYP3A4.
- NPC => SN-38. NPC + H2O <=> SN-38 + 4-Amino-1-piperidinecarboxylic acid (R08258, EC 3.1.1.1). Catalysed by carboxylesterase 1: 105588496, 105588514, 105588523; carboxylesterase 2: 105587408.
- Isoniazid (JP19/USP/INN) => Isonicotinoyl radical. Isoniazid + Hydrogen peroxide <=> Isonicotinoyl radical + Diimine + 2 H2O (R11906, EC 1.11.2.2). Catalysed by myeloperoxidase: MPO (105583311).
